Organism: Crossiella cryophila. Proteins placed by automatic annotation (unreviewed entries).

Member: UDP-glucose--hexose-1-phosphate uridylyltransferase (EC 2.7.7.12). Genes: HNR67_001735 (A0A7W7C6Z1)
  alpha-D-galactose 1-phosphate + UDP-alpha-D-glucose = alpha-D-glucose 1-phosphate + UDP-alpha-D-galactose [RHEA:13989]
Member: UDP-glucose 4-epimerase (EC 5.1.3.2). Genes: HNR67_002998 (A0A7W7FTD0)
  UDP-alpha-D-glucose = UDP-alpha-D-galactose [RHEA:22168]

Pathway: galactose metabolism (carbohydrate metabolism) in Crossiella cryophila.
